Sec pathway in Plautia stali symbiont

Genome GCA_000180175.2 (Gammaproteobacteria); 8 of 9 orthologous groups present.

- SecA, Preprotein translocase subunit SecA (COG0653): E05_02130 (BAN94979.1, 901 aa)
- SecB, Preprotein translocase subunit SecB (COG1952): E05_31690 (BAN97935.1, 154 aa)
- SecE, Preprotein translocase subunit SecE (COG0690): E05_01020 (BAN94868.1, 127 aa)
- SecG, Protein translocase subunit SecG (COG1314): E05_19180 (BAN96684.1, 113 aa)
- SecY, Preprotein translocase subunit SecY (COG0201): E05_40500 (BAN98816.1, 443 aa)
- Srp, Signal recognition particle GTPase Srp/Ffh (COG0541): E05_25300 (BAN97296.1, 453 aa)
- FtsY, Signal recognition particle GTPase FtsY (COG0552): E05_43110 (BAN99077.1, 291 aa)
- YidC, Membrane protein insertase Oxa1/YidC/SpoIIIJ (COG0706): E05_28720 (BAN97638.1, 548 aa)
Not found in this genome: Oxa1 (COG1422)
